A KEGG organism pathway
Organism: Polaribacter litorisediminis (Prokaryotes > Bacteria > Bacteroidota > Polaribacter)
Projected from a reference pathway through KEGG orthologs, so not all of it need apply to this organism.

Reaction sequence 1 (genes listed for only part of it)
1) 3-Phospho-D-glycerate => 3-Phosphonooxypyruvate. 3-Phospho-D-glycerate + NAD+ <=> 3-Phosphonooxypyruvate + NADH + H+ (R01513, EC 1.1.1.95). Catalysed by D-3-phosphoglycerate dehydrogenase / 2-oxoglutarate reductase: serA (K8354_01525), K8354_06720, K8354_15525.
2) 3-Phosphonooxypyruvate => O-Phospho-L-serine. O-Phospho-L-serine + 2-Oxoglutarate <=> 3-Phosphonooxypyruvate + L-Glutamate (R04173, EC 2.6.1.52). Catalysed by phosphoserine aminotransferase: serC (K8354_06715).
3) O-Phospho-L-serine => L-Serine. Reaction R00582. No gene is listed for this step.

Reaction sequence 2 (genes listed for only part of it)
1) Formaldehyde => Glycerone. Reaction R01440. No gene is listed for this step.
2) Glycerone => Glycerone phosphate. Reaction R01011. No gene is listed for this step.
3) Glycerone phosphate <=> D-Fructose 1,6-bisphosphate. D-Fructose 1,6-bisphosphate <=> Glycerone phosphate + D-Glyceraldehyde 3-phosphate (R01068, EC 4.1.2.13). Catalysed by fructose-bisphosphate aldolase, class II: fbaA (K8354_12670).
4) D-Fructose 1,6-bisphosphate => D-Fructose 6-phosphate. D-Fructose 1,6-bisphosphate + H2O <=> D-Fructose 6-phosphate + Orthophosphate (R00762, EC 3.1.3.11). Catalysed by fructose-1,6-bisphosphatase I: fbp (K8354_18015).

Further reactions
  Glycine => L-Serine. 5,10-Methylenetetrahydrofolate + Glycine + H2O <=> Tetrahydrofolate + L-Serine (R00945, EC 2.1.2.1). Catalysed by glycine hydroxymethyltransferase: K8354_06120.
  2-Phospho-D-glycerate <=> Phosphoenolpyruvate. 2-Phospho-D-glycerate <=> Phosphoenolpyruvate + H2O (R00658, EC 4.2.1.11). Catalysed by enolase 1/2/3: eno (K8354_01415).
  Phosphoenolpyruvate => Oxaloacetate. Orthophosphate + Oxaloacetate <=> H2O + Phosphoenolpyruvate + CO2 (R00345, EC 4.1.1.31). Catalysed by phosphoenolpyruvate carboxylase: K8354_14755, K8354_14805.
  Oxaloacetate => (S)-Malate. (S)-Malate + NAD+ <=> Oxaloacetate + NADH + H+ (R00342, EC 1.1.1.37). Catalysed by malate dehydrogenase: mdh (K8354_12070).
  Acetate <=> Acetyl phosphate. ATP + Acetate <=> ADP + Acetyl phosphate (R00315, EC 2.7.2.1). Catalysed by acetate kinase: K8354_07660.
  Acetyl phosphate <=> Acetyl-CoA. Acetyl-CoA + Orthophosphate <=> CoA + Acetyl phosphate (R00230, EC 2.3.1.8). Catalysed by phosphate acetyltransferase: pta (K8354_07655).
  Acetate <=> Acetyl-CoA. ATP + Acetate + CoA <=> AMP + Diphosphate + Acetyl-CoA (R00235, EC 6.2.1.1). Catalysed by acetyl-CoA synthetase: acs (K8354_04025).
  (2R)-3-Sulfolactate => 3-Sulfopyruvate. (2R)-3-Sulfolactate + NAD+ <=> 3-Sulfopyruvate + NADH + H+ (R07136, EC 1.1.1.37). Catalysed by malate dehydrogenase: mdh.
  D-Fructose 6-phosphate => D-Fructose 1,6-bisphosphate. ATP + D-Fructose 6-phosphate <=> ADP + D-Fructose 1,6-bisphosphate (R00756, EC 2.7.1.11). Catalysed by 6-phosphofructokinase 1: pfkA (K8354_05690); 6-phosphofructokinase 2: K8354_08330.
  L-Serine => 5,10-Methylenetetrahydromethanopterin. L-Serine + 5,6,7,8-Tetrahydromethanopterin <=> 5,10-Methylenetetrahydromethanopterin + Glycine + H2O (R09099, EC 2.1.2.1). Catalysed by glycine hydroxymethyltransferase: K8354_06120.
  2-Phospho-D-glycerate <=> 3-Phospho-D-glycerate (R01518, EC 5.4.2.11, 5.4.2.12). Catalysed by 2,3-bisphosphoglycerate-dependent phosphoglycerate mutase: gpmA (K8354_18160); 2,3-bisphosphoglycerate-independent phosphoglycerate mutase: gpmI (K8354_13500).
  Pyruvate => Phosphoenolpyruvate. ATP + Pyruvate + H2O <=> AMP + Phosphoenolpyruvate + Orthophosphate (R00199, EC 2.7.9.2). Catalysed by pyruvate, water dikinase: ppsA (K8354_18210).
  Coenzyme F420 => Reduced coenzyme F420. Coenzyme F420 + Hydrogen <=> Reduced coenzyme F420 (R03025, EC 1.12.98.1). Catalysed by coenzyme F420 hydrogenase subunit beta: K8354_18420.

Compounds on the reference map, across all species
CO2; Pyruvate; Acetyl-CoA; Acetate; Oxaloacetate; Glycine; Glyoxylate; Formate; L-Serine; Formaldehyde; Phosphoenolpyruvate; L-Tyrosine; D-Fructose 6-phosphate; Tetrahydrofolate; Glycerone phosphate; D-Glyceraldehyde 3-phosphate; Methanol; 5,10-Methylenetetrahydrofolate; (S)-Malate; Hydroxypyruvate; Glycerone; 3-Phospho-D-glycerate; D-Ribulose 5-phosphate; Methylamine; Acetyl phosphate; D-Xylulose 5-phosphate; CO; D-Glycerate; 2-Oxoadipate; D-Fructose 1,6-bisphosphate; Tyramine; Dimethylamine; Trimethylamine; Sulfoacetaldehyde; 2-Phospho-D-glycerate; Methanofuran; Coenzyme F420; Formylmethanofuran; O-Phospho-L-serine; S-Formylglutathione; N-Methyl-L-glutamate; Reduced coenzyme F420; Trimethylamine N-oxide; 5,6,7,8-Tetrahydromethanopterin; 5-Formyl-5,6,7,8-tetrahydromethanopterin; Methane; 3-Phosphonooxypyruvate; Coenzyme M; 2-(Methylthio)ethanesulfonate; 5,10-Methenyltetrahydromethanopterin; L-Malyl-CoA; 5,10-Methylenetetrahydromethanopterin; 5-Methyl-5,6,7,8-tetrahydromethanopterin; Coenzyme B; 5-Amino-6-(1-D-ribitylamino)uracil; Coenzyme M 7-mercaptoheptanoylthreonine-phosphate heterodisulfide; 3-Sulfopyruvate; D-arabino-Hex-3-ulose 6-phosphate; (2R)-O-Phospho-3-sulfolactate; (2R)-3-Sulfolactate; S-(Hydroxymethyl)glutathione; (R)-(Homo)2-citrate; 2-Oxopimelate; 2-Oxosuberate; 7-Oxoheptanoic acid; 7-Mercaptoheptanoic acid; 7-Mercaptoheptanoylthreonine; (-)-threo-Iso(homo)2-citrate; (R)-(Homo)3-citrate; (-)-threo-Iso(homo)3-citrate; 5-Methyl-H4SPT; Tetrahydrosarcinapterin; Coenzyme F420-3; Coenzyme F420-1; Coenzyme F420-0; 7,8-Didemethyl-8-hydroxy-5-deazariboflavin; (2S)-Lactyl-2-diphospho-5'-guanosine; (2S)-2-Phospholactate; cis-(Homo)2-aconitate; cis-(Homo)3-aconitate; gamma-Glutamyltyramine; (5-Formylfuran-3-yl)methyl phosphate; [5-(Aminomethyl)furan-3-yl]methyl phosphate; [5-(Aminomethyl)furan-3-yl]methyl diphosphate; (4-{4-[2-(gamma-L-Glutamylamino)ethyl]phenoxymethyl}furan-2-yl)methanamine; 5-Amino-5-(4-hydroxybenzyl)-6-(D-ribitylimino)-5,6-dihydrouracil; Dehydro coenzyme F420-0; Enolpyruvoyl-2-diphospho-5'-guanosine

The pathway described above: Methane metabolism - Polaribacter litorisediminis
KEGG pathway plit00680
Class: Metabolism > Energy metabolism

Methane is metabolized principally by methanotrophs and methanogens in the global carbon cycle. Methanotrophs consume methane as the only source of carbon, while methanogens produce methane as a metabolic byproduct. Methylotrophs, which are microorganisms that can obtain energy for growth by oxidizing one-carbon compounds, such as methanol and methane, are situated between methanotrophs and methanogens. Methanogens can obtain energy for growth by converting a limited number of substrates to methane under anaerobic conditions. Three types of methanogenic pathways are known: CO2 to methane, methanol to methane, and acetate to methane. Methanogens use 2-mercaptoethanesulfonate (CoM; coenzyme M) as the terminal methyl carrier in methanogenesis and have four enzymes for CoM biosynthesis. Coenzyme B-Coenzyme M heterodisulfide reductase (Hdr), requiring for the final reaction steps of methanogenic pathway, is divided into two types: cytoplasmic HdrABC in most methanogens and membrane-bound HdrED in Methanosarcina species. In methanotrophs and methyltrophs methane is oxidized to form formaldehyde, which is at the diverging point for further oxidation to CO2 for energy source and assimilation for biosynthesis. There are three pathways that convert formaldehyde to C2 or C3 compounds: serine pathway, ribulose monophosphate pathway, and xylulose monophosphate pathway. The first two pathways are found in prokaryotes and the third is found in yeast. As a special case of methylotrophs, various amines can be used as carbon sources in trimethylamine metabolism.

Related pathways
  Glycolysis / Gluconeogenesis; Pentose phosphate pathway; Glycine, serine and threonine metabolism; Lysine biosynthesis; Glyoxylate and dicarboxylate metabolism; Other carbon fixation pathways; Riboflavin metabolism; Folate biosynthesis; Nitrogen metabolism; Sulfur metabolism
